Organism: Alkalicoccus daliensis. Proteins placed by automatic annotation (unreviewed entries).

Sub-pathway: glycine from L-serine
Step 1 of 1: glycine hydroxymethyltransferase (EC 2.1.2.1). Genes: glyA (SAMN04488053_11745, A0A1H0KFM6)
  (6R)-5,10-methylene-5,6,7,8-tetrahydrofolate + glycine + H2O = (6S)-5,6,7,8-tetrahydrofolate + L-serine [RHEA:15481]

Pathway: glycine biosynthesis (amino-acid biosynthesis) in Alkalicoccus daliensis.
